Menaquinone biosynthesis in Methanospirillum hungatei JF-1

Genome GCF_000013445.1 (Euryarchaeota); 3 of 12 orthologous groups present.

- MenH, 2-succinyl-6-hydroxy-2,4-cyclohexadiene-1-carboxylate synthase (COG0596; EC 4.2.99.20): MHUN_RS02235 (WP_011447483.1, 325 aa), MHUN_RS06800 (WP_204223042.1, 210 aa), MHUN_RS08780 (WP_275039216.1, 192 aa), MHUN_RS10420 (WP_048067992.1, 272 aa), MHUN_RS18640 (WP_011448315.1, 120 aa), MHUN_RS19195 (WP_204223044.1, 88 aa)
  5-enolpyruvoyl-6-hydroxy-2-succinyl-cyclohex-3-ene-1-carboxylate = (1R,6R)-6-hydroxy-2-succinyl-cyclohexa-2,4-diene-1-carboxylate + pyruvate
- MenE/FadK, O-succinylbenzoic acid-CoA ligase (COG0318; EC 6.2.1.26): MHUN_RS08500 (WP_048067918.1, 568 aa), MHUN_RS12765 (WP_011449409.1, 517 aa), MHUN_RS16210 (WP_275039225.1, 434 aa), MHUN_RS16480 (WP_011450085.1, 490 aa)
  2-succinylbenzoate + ATP + CoA = 2-succinylbenzoyl-CoA + AMP + diphosphate
- Add, 6-amino-6-deoxyfutalosine deaminase (COG1816; EC 3.5.4.40): MHUN_RS08760 (WP_158498198.1, 426 aa)
  6-amino-6-deoxyfutalosine + H2O + H(+) = futalosine + NH4(+)
Not found in this genome: MenF (COG1169), MenD (COG1165), MenC (COG1441), MenB (COG0447), FadM (COG0824), MenA (COG1575), MqnA (COG1427), MtnN (COG0775), MqnD (COG2107)
